MapMan bin: Solute transport > channels > VIC superfamily > voltage-gated calcium cation channel (TPC)
Species: Lolium perenne
Database: MapMan bin assignment (PLAZA 5.0)
Identifier: 24.3.2.1
Parent bin: Solute transport > channels > VIC superfamily

Genes assigned to this bin (1):
- V3.Lp_chr3_0G14764
